MapMan bin: Protein biosynthesis > ribosome biogenesis > small ribosomal subunit (SSU) > SSU processome > pre-40S ribosomal subunit nuclear assembly > MPP10 module > assembly factor (Mpp10)
Species: Asparagus officinalis
Database: MapMan bin assignment (PLAZA 5.0)
Identifier: 17.1.3.2.1.1.3
Parent bin: Protein biosynthesis > ribosome biogenesis > small ribosomal subunit (SSU) > SSU processome > pre-40S ribosomal subunit nuclear assembly > MPP10 module

Genes assigned to this bin (1):
- evm.TU.AsparagusV1_05.1956.V1.1
